Target: LOC134484273
Organism: Rattus norvegicus (translated from human by orthology)
Identifier: A0A0G2K1K6

Regulation collected from pathway and interaction resources:
1. E2f4 regulates transcription of LOC134484273 [HTRIdb; PMID 17531812]
2. Binding partners, no direction known: Smad1 [HPRD, SPIKE; PMID 15231748]; Smad9 [HPRD, SPIKE; PMID 15231748]